Pathway: Butanoate metabolism - Fretibacterium fastidiosum
KEGG pathway sbr00650
Organism: Fretibacterium fastidiosum (Prokaryotes > Bacteria > Synergistota > Fretibacterium)
Projected from a reference pathway through KEGG orthologs, so not all of it need apply to this organism.
Only part of this genome's gene assignments is listed here.
Class: Metabolism > Carbohydrate metabolism

Reactions
- Acetone <=> Propan-2-ol. Acetone + NADPH + H+ <=> Propan-2-ol + NADP+ (R01550, EC 1.1.1.80). Catalysed by isopropanol dehydrogenase (NADP+): SY1_03930.
- Pyruvate => Acetyl-CoA. 2 Reduced ferredoxin + Acetyl-CoA + CO2 + 2 H+ <=> 2 Oxidized ferredoxin + Pyruvate + CoA (R01196, EC 1.2.7.1, 1.2.7.11). Catalysed by 2-oxoglutarate/2-oxoacid ferredoxin oxidoreductase subunit alpha: SY1_13290, SY1_19370; 2-oxoglutarate/2-oxoacid ferredoxin oxidoreductase subunit beta: SY1_13300, SY1_19380; pyruvate-ferredoxin/flavodoxin oxidoreductase: SY1_12610.
- Glutaconyl-1-CoA => Crotonoyl-CoA. Glutaconyl-1-CoA <=> Crotonoyl-CoA + CO2 (R03028, EC 1.3.8.6, 7.2.4.5). Catalysed by glutaconyl-CoA/methylmalonyl-CoA decarboxylase subunit delta: SY1_11130.
